# Carbohydrate metabolism > nucleotide sugar biosynthesis > UDP-D-glucuronic acid biosynthesis > UDP-D-glucose 6-dehydrogenase

Organism: Amborella trichopoda
Source: MapMan bin assignment (PLAZA 5.0)

Genes assigned to this bin (3):
- ATR0064G109
- ATR0582G178
- ATR0582G061

Identifier: 3.13.3.1
Parent bin: Carbohydrate metabolism > nucleotide sugar biosynthesis > UDP-D-glucuronic acid biosynthesis
